Organism: Cenchrus purpureus
Source: MapMan bin assignment (PLAZA 5.0)

Genes assigned to this bin (4):
GWHGAORA015299, GWHGAORA016976, GWHGAORA053257, GWHGAORA058314

MapMan bin: Nutrient uptake > metal homeostasis > copper > regulation > copper homeostasis co-regulator (KIN17)
Identifier: 25.4.3.1.2
Parent bin: Nutrient uptake > metal homeostasis > copper > regulation
